Organism: Streptococcus pseudoporcinus LQ 940-04. Proteins placed by automatic annotation (unreviewed entries).

Sub-pathway: 7,8-dihydroneopterin triphosphate from GTP
Step 1 of 1: GTP cyclohydrolase I (EC 3.5.4.16). Genes: folE (STRPS_1747, G5KBM5)
  GTP + H2O = 7,8-dihydroneopterin 3'-triphosphate + formate + H(+) [RHEA:17473]

Pathway: 7,8-dihydroneopterin triphosphate biosynthesis (cofactor biosynthesis) in Streptococcus pseudoporcinus LQ 940-04.
